N-acetylneuraminate degradation in Paenibacillus donghaensis

Class: Amino-sugar metabolism. Proteins placed by automatic annotation (unreviewed entries).

Sub-pathway: D-fructose 6-phosphate from N-acetylneuraminate
Step 3 of 5: N-acylglucosamine-6-phosphate 2-epimerase (EC 5.1.3.9). Genes: nanE (B9T62_18115, A0A2Z2KAL9), nanE (B9T62_02250, A0A2Z2KX37)
  an N-acyl-D-glucosamine 6-phosphate = an N-acyl-D-mannosamine 6-phosphate [RHEA:23932]
Step 5 of 5: glucosamine-6-phosphate deaminase (EC 3.5.99.6). Genes: nagB (B9T62_06620, A0A2Z2KC69)
  alpha-D-glucosamine 6-phosphate + H2O = beta-D-fructose 6-phosphate + NH4(+) [RHEA:12172]
